GSMUA_Achr8G23240_001 targets (part 1 of 4)
Musa acuminata, PlantRegMap

Method: promoter scan with the factor's binding motif, no further support

Genes with the motif in their promoter (4877):
GSMUA_Achr10G00010_001, GSMUA_Achr10G00020_001, GSMUA_Achr10G00110_001, GSMUA_Achr10G00180_001, GSMUA_Achr10G00190_001, GSMUA_Achr10G00260_001, GSMUA_Achr10G00300_001, GSMUA_Achr10G00480_001, GSMUA_Achr10G00600_001, GSMUA_Achr10G00640_001, GSMUA_Achr10G00690_001, GSMUA_Achr10G00740_001, GSMUA_Achr10G00750_001, GSMUA_Achr10G00760_001, GSMUA_Achr10G00840_001, GSMUA_Achr10G00950_001, GSMUA_Achr10G00960_001, GSMUA_Achr10G00990_001, GSMUA_Achr10G01020_001, GSMUA_Achr10G01190_001, GSMUA_Achr10G01330_001, GSMUA_Achr10G01500_001, GSMUA_Achr10G01530_001, GSMUA_Achr10G01630_001, GSMUA_Achr10G01800_001,
GSMUA_Achr10G01810_001, GSMUA_Achr10G01820_001, GSMUA_Achr10G02030_001, GSMUA_Achr10G02070_001, GSMUA_Achr10G02360_001, GSMUA_Achr10G02400_001, GSMUA_Achr10G02520_001, GSMUA_Achr10G02540_001, GSMUA_Achr10G02550_001, GSMUA_Achr10G02580_001, GSMUA_Achr10G02650_001, GSMUA_Achr10G02720_001, GSMUA_Achr10G02780_001, GSMUA_Achr10G03070_001, GSMUA_Achr10G03230_001, GSMUA_Achr10G03280_001, GSMUA_Achr10G03290_001, GSMUA_Achr10G03610_001, GSMUA_Achr10G03630_001, GSMUA_Achr10G03780_001, GSMUA_Achr10G03980_001, GSMUA_Achr10G04370_001, GSMUA_Achr10G04430_001, GSMUA_Achr10G04440_001, GSMUA_Achr10G04520_001,
GSMUA_Achr10G04600_001, GSMUA_Achr10G04620_001, GSMUA_Achr10G04640_001, GSMUA_Achr10G04680_001, GSMUA_Achr10G04710_001, GSMUA_Achr10G04920_001, GSMUA_Achr10G04930_001, GSMUA_Achr10G04970_001, GSMUA_Achr10G04980_001, GSMUA_Achr10G05170_001, GSMUA_Achr10G05172_001, GSMUA_Achr10G05330_001, GSMUA_Achr10G05340_001, GSMUA_Achr10G05400_001, GSMUA_Achr10G05410_001, GSMUA_Achr10G05420_001, GSMUA_Achr10G05640_001, GSMUA_Achr10G05760_001, GSMUA_Achr10G05850_001, GSMUA_Achr10G05900_001, GSMUA_Achr10G05920_001, GSMUA_Achr10G06030_001, GSMUA_Achr10G06040_001, GSMUA_Achr10G06090_001, GSMUA_Achr10G06100_001,
GSMUA_Achr10G06190_001, GSMUA_Achr10G06240_001, GSMUA_Achr10G06250_001, GSMUA_Achr10G06270_001, GSMUA_Achr10G06300_001, GSMUA_Achr10G06310_001, GSMUA_Achr10G06350_001, GSMUA_Achr10G06370_001, GSMUA_Achr10G06470_001, GSMUA_Achr10G06480_001, GSMUA_Achr10G06490_001, GSMUA_Achr10G06500_001, GSMUA_Achr10G06540_001, GSMUA_Achr10G06630_001, GSMUA_Achr10G06660_001, GSMUA_Achr10G06670_001, GSMUA_Achr10G06780_001, GSMUA_Achr10G06900_001, GSMUA_Achr10G06910_001, GSMUA_Achr10G06960_001, GSMUA_Achr10G06990_001, GSMUA_Achr10G07240_001, GSMUA_Achr10G07260_001, GSMUA_Achr10G07350_001, GSMUA_Achr10G07370_001,
GSMUA_Achr10G07440_001, GSMUA_Achr10G07480_001, GSMUA_Achr10G07590_001, GSMUA_Achr10G07800_001, GSMUA_Achr10G07810_001, GSMUA_Achr10G07830_001, GSMUA_Achr10G07930_001, GSMUA_Achr10G07960_001, GSMUA_Achr10G07970_001, GSMUA_Achr10G08060_001, GSMUA_Achr10G08210_001, GSMUA_Achr10G08270_001, GSMUA_Achr10G08330_001, GSMUA_Achr10G08350_001, GSMUA_Achr10G08410_001, GSMUA_Achr10G08500_001, GSMUA_Achr10G08560_001, GSMUA_Achr10G08690_001, GSMUA_Achr10G08740_001, GSMUA_Achr10G08770_001, GSMUA_Achr10G08810_001, GSMUA_Achr10G08820_001, GSMUA_Achr10G08840_001, GSMUA_Achr10G08950_001, GSMUA_Achr10G09050_001,
GSMUA_Achr10G09170_001, GSMUA_Achr10G09240_001, GSMUA_Achr10G09290_001, GSMUA_Achr10G09300_001, GSMUA_Achr10G09440_001, GSMUA_Achr10G09460_001, GSMUA_Achr10G09470_001, GSMUA_Achr10G09490_001, GSMUA_Achr10G09560_001, GSMUA_Achr10G09600_001, GSMUA_Achr10G09690_001, GSMUA_Achr10G09800_001, GSMUA_Achr10G09860_001, GSMUA_Achr10G10140_001, GSMUA_Achr10G10200_001, GSMUA_Achr10G10260_001, GSMUA_Achr10G10410_001, GSMUA_Achr10G10490_001, GSMUA_Achr10G10540_001, GSMUA_Achr10G10550_001, GSMUA_Achr10G10642_001, GSMUA_Achr10G10770_001, GSMUA_Achr10G11000_001, GSMUA_Achr10G11060_001, GSMUA_Achr10G11080_001,
GSMUA_Achr10G11170_001, GSMUA_Achr10G11250_001, GSMUA_Achr10G11290_001, GSMUA_Achr10G11370_001, GSMUA_Achr10G11380_001, GSMUA_Achr10G11710_001, GSMUA_Achr10G11740_001, GSMUA_Achr10G11770_001, GSMUA_Achr10G11860_001, GSMUA_Achr10G11870_001, GSMUA_Achr10G11900_001, GSMUA_Achr10G12120_001, GSMUA_Achr10G12190_001, GSMUA_Achr10G12200_001, GSMUA_Achr10G12330_001, GSMUA_Achr10G12460_001, GSMUA_Achr10G12470_001, GSMUA_Achr10G12480_001, GSMUA_Achr10G12490_001, GSMUA_Achr10G12590_001, GSMUA_Achr10G12690_001, GSMUA_Achr10G12700_001, GSMUA_Achr10G12810_001, GSMUA_Achr10G12820_001, GSMUA_Achr10G12970_001,
GSMUA_Achr10G12990_001, GSMUA_Achr10G13010_001, GSMUA_Achr10G13100_001, GSMUA_Achr10G13150_001, GSMUA_Achr10G13210_001, GSMUA_Achr10G13240_001, GSMUA_Achr10G13320_001, GSMUA_Achr10G13340_001, GSMUA_Achr10G13570_001, GSMUA_Achr10G13572_001, GSMUA_Achr10G13580_001, GSMUA_Achr10G13720_001, GSMUA_Achr10G13730_001, GSMUA_Achr10G13760_001, GSMUA_Achr10G13770_001, GSMUA_Achr10G13860_001, GSMUA_Achr10G13890_001, GSMUA_Achr10G14020_001, GSMUA_Achr10G14030_001, GSMUA_Achr10G14040_001, GSMUA_Achr10G14060_001, GSMUA_Achr10G14130_001, GSMUA_Achr10G14180_001, GSMUA_Achr10G14430_001, GSMUA_Achr10G14460_001,
GSMUA_Achr10G14540_001, GSMUA_Achr10G14590_001, GSMUA_Achr10G14670_001, GSMUA_Achr10G14680_001, GSMUA_Achr10G14780_001, GSMUA_Achr10G14790_001, GSMUA_Achr10G14980_001, GSMUA_Achr10G14990_001, GSMUA_Achr10G15090_001, GSMUA_Achr10G15180_001, GSMUA_Achr10G15250_001, GSMUA_Achr10G15310_001, GSMUA_Achr10G15320_001, GSMUA_Achr10G15340_001, GSMUA_Achr10G15560_001, GSMUA_Achr10G15570_001, GSMUA_Achr10G15710_001, GSMUA_Achr10G15760_001, GSMUA_Achr10G15790_001, GSMUA_Achr10G15930_001, GSMUA_Achr10G15940_001, GSMUA_Achr10G16030_001, GSMUA_Achr10G16060_001, GSMUA_Achr10G16070_001, GSMUA_Achr10G16250_001,
GSMUA_Achr10G16320_001, GSMUA_Achr10G16370_001, GSMUA_Achr10G16380_001, GSMUA_Achr10G16850_001, GSMUA_Achr10G16860_001, GSMUA_Achr10G16920_001, GSMUA_Achr10G16950_001, GSMUA_Achr10G17040_001, GSMUA_Achr10G17120_001, GSMUA_Achr10G17130_001, GSMUA_Achr10G17200_001, GSMUA_Achr10G17360_001, GSMUA_Achr10G17400_001, GSMUA_Achr10G17480_001, GSMUA_Achr10G17490_001, GSMUA_Achr10G17560_001, GSMUA_Achr10G17710_001, GSMUA_Achr10G17720_001, GSMUA_Achr10G17830_001, GSMUA_Achr10G17890_001, GSMUA_Achr10G17930_001, GSMUA_Achr10G18010_001, GSMUA_Achr10G18070_001, GSMUA_Achr10G18090_001, GSMUA_Achr10G18110_001,
GSMUA_Achr10G18150_001, GSMUA_Achr10G18350_001, GSMUA_Achr10G18380_001, GSMUA_Achr10G18430_001, GSMUA_Achr10G18440_001, GSMUA_Achr10G18450_001, GSMUA_Achr10G18480_001, GSMUA_Achr10G18510_001, GSMUA_Achr10G18540_001, GSMUA_Achr10G18710_001, GSMUA_Achr10G18720_001, GSMUA_Achr10G18730_001, GSMUA_Achr10G18780_001, GSMUA_Achr10G19140_001, GSMUA_Achr10G19170_001, GSMUA_Achr10G19180_001, GSMUA_Achr10G19190_001, GSMUA_Achr10G19290_001, GSMUA_Achr10G19430_001, GSMUA_Achr10G19560_001, GSMUA_Achr10G19570_001, GSMUA_Achr10G19630_001, GSMUA_Achr10G19650_001, GSMUA_Achr10G19720_001, GSMUA_Achr10G19790_001,
GSMUA_Achr10G19860_001, GSMUA_Achr10G19920_001, GSMUA_Achr10G20150_001, GSMUA_Achr10G20460_001, GSMUA_Achr10G20670_001, GSMUA_Achr10G20840_001, GSMUA_Achr10G21060_001, GSMUA_Achr10G21110_001, GSMUA_Achr10G21140_001, GSMUA_Achr10G21220_001, GSMUA_Achr10G21250_001, GSMUA_Achr10G21300_001, GSMUA_Achr10G21320_001, GSMUA_Achr10G21440_001, GSMUA_Achr10G21570_001, GSMUA_Achr10G21600_001, GSMUA_Achr10G21630_001, GSMUA_Achr10G21790_001, GSMUA_Achr10G21800_001, GSMUA_Achr10G21850_001, GSMUA_Achr10G21860_001, GSMUA_Achr10G21970_001, GSMUA_Achr10G22050_001, GSMUA_Achr10G22070_001, GSMUA_Achr10G22180_001,
GSMUA_Achr10G22340_001, GSMUA_Achr10G22510_001, GSMUA_Achr10G22540_001, GSMUA_Achr10G22590_001, GSMUA_Achr10G22730_001, GSMUA_Achr10G22740_001, GSMUA_Achr10G22780_001, GSMUA_Achr10G22800_001, GSMUA_Achr10G22950_001, GSMUA_Achr10G23030_001, GSMUA_Achr10G23120_001, GSMUA_Achr10G23180_001, GSMUA_Achr10G23230_001, GSMUA_Achr10G23290_001, GSMUA_Achr10G23370_001, GSMUA_Achr10G23410_001, GSMUA_Achr10G23710_001, GSMUA_Achr10G23730_001, GSMUA_Achr10G23760_001, GSMUA_Achr10G23770_001, GSMUA_Achr10G23900_001, GSMUA_Achr10G24030_001, GSMUA_Achr10G24240_001, GSMUA_Achr10G24260_001, GSMUA_Achr10G24340_001,
GSMUA_Achr10G24410_001, GSMUA_Achr10G24540_001, GSMUA_Achr10G24680_001, GSMUA_Achr10G24730_001, GSMUA_Achr10G24780_001, GSMUA_Achr10G24840_001, GSMUA_Achr10G24870_001, GSMUA_Achr10G24900_001, GSMUA_Achr10G24940_001, GSMUA_Achr10G25060_001, GSMUA_Achr10G25130_001, GSMUA_Achr10G25160_001, GSMUA_Achr10G25190_001, GSMUA_Achr10G25240_001, GSMUA_Achr10G25310_001, GSMUA_Achr10G25430_001, GSMUA_Achr10G25440_001, GSMUA_Achr10G25500_001, GSMUA_Achr10G25510_001, GSMUA_Achr10G25530_001, GSMUA_Achr10G25610_001, GSMUA_Achr10G25860_001, GSMUA_Achr10G25960_001, GSMUA_Achr10G26070_001, GSMUA_Achr10G26130_001,
GSMUA_Achr10G26140_001, GSMUA_Achr10G26220_001, GSMUA_Achr10G26230_001, GSMUA_Achr10G26290_001, GSMUA_Achr10G26300_001, GSMUA_Achr10G26390_001, GSMUA_Achr10G26400_001, GSMUA_Achr10G26410_001, GSMUA_Achr10G26460_001, GSMUA_Achr10G26480_001, GSMUA_Achr10G26610_001, GSMUA_Achr10G26620_001, GSMUA_Achr10G26670_001, GSMUA_Achr10G26680_001, GSMUA_Achr10G26840_001, GSMUA_Achr10G26850_001, GSMUA_Achr10G26910_001, GSMUA_Achr10G27010_001, GSMUA_Achr10G27070_001, GSMUA_Achr10G27140_001, GSMUA_Achr10G27320_001, GSMUA_Achr10G27380_001, GSMUA_Achr10G27480_001, GSMUA_Achr10G27560_001, GSMUA_Achr10G27650_001,
GSMUA_Achr10G27790_001, GSMUA_Achr10G27880_001, GSMUA_Achr10G27900_001, GSMUA_Achr10G27920_001, GSMUA_Achr10G27950_001, GSMUA_Achr10G28020_001, GSMUA_Achr10G28040_001, GSMUA_Achr10G28060_001, GSMUA_Achr10G28280_001, GSMUA_Achr10G28330_001, GSMUA_Achr10G28340_001, GSMUA_Achr10G28540_001, GSMUA_Achr10G28630_001, GSMUA_Achr10G28830_001, GSMUA_Achr10G28860_001, GSMUA_Achr10G28890_001, GSMUA_Achr10G28940_001, GSMUA_Achr10G28950_001, GSMUA_Achr10G28980_001, GSMUA_Achr10G29050_001, GSMUA_Achr10G29070_001, GSMUA_Achr10G29080_001, GSMUA_Achr10G29400_001, GSMUA_Achr10G29450_001, GSMUA_Achr10G29460_001,
GSMUA_Achr10G29530_001, GSMUA_Achr10G29540_001, GSMUA_Achr10G29550_001, GSMUA_Achr10G29610_001, GSMUA_Achr10G29620_001, GSMUA_Achr10G29650_001, GSMUA_Achr10G29730_001, GSMUA_Achr10G29820_001, GSMUA_Achr10G29850_001, GSMUA_Achr10G29900_001, GSMUA_Achr10G30000_001, GSMUA_Achr10G30070_001, GSMUA_Achr10G30080_001, GSMUA_Achr10G30140_001, GSMUA_Achr10G30200_001, GSMUA_Achr10G30210_001, GSMUA_Achr10G30240_001, GSMUA_Achr10G30360_001, GSMUA_Achr10G30380_001, GSMUA_Achr10G30400_001, GSMUA_Achr10G30450_001, GSMUA_Achr10G30480_001, GSMUA_Achr10G30520_001, GSMUA_Achr10G30640_001, GSMUA_Achr10G30790_001,
GSMUA_Achr10G30860_001, GSMUA_Achr10G30950_001, GSMUA_Achr10G31150_001, GSMUA_Achr10G31210_001, GSMUA_Achr10G31430_001, GSMUA_Achr10G31470_001, GSMUA_Achr10G31490_001, GSMUA_Achr11G00080_001, GSMUA_Achr11G00100_001, GSMUA_Achr11G00150_001, GSMUA_Achr11G00270_001, GSMUA_Achr11G00440_001, GSMUA_Achr11G00540_001, GSMUA_Achr11G00610_001, GSMUA_Achr11G00660_001, GSMUA_Achr11G00680_001, GSMUA_Achr11G00690_001, GSMUA_Achr11G00700_001, GSMUA_Achr11G00760_001, GSMUA_Achr11G00780_001, GSMUA_Achr11G00790_001, GSMUA_Achr11G00930_001, GSMUA_Achr11G00980_001, GSMUA_Achr11G01000_001, GSMUA_Achr11G01020_001,
GSMUA_Achr11G01130_001, GSMUA_Achr11G01140_001, GSMUA_Achr11G01150_001, GSMUA_Achr11G01340_001, GSMUA_Achr11G01720_001, GSMUA_Achr11G01770_001, GSMUA_Achr11G01860_001, GSMUA_Achr11G01880_001, GSMUA_Achr11G01960_001, GSMUA_Achr11G01980_001, GSMUA_Achr11G02030_001, GSMUA_Achr11G02070_001, GSMUA_Achr11G02080_001, GSMUA_Achr11G02170_001, GSMUA_Achr11G02180_001, GSMUA_Achr11G02190_001, GSMUA_Achr11G02210_001, GSMUA_Achr11G02300_001, GSMUA_Achr11G02310_001, GSMUA_Achr11G02340_001, GSMUA_Achr11G02350_001, GSMUA_Achr11G02500_001, GSMUA_Achr11G02590_001, GSMUA_Achr11G02670_001, GSMUA_Achr11G02680_001,
GSMUA_Achr11G02720_001, GSMUA_Achr11G02730_001, GSMUA_Achr11G02870_001, GSMUA_Achr11G02910_001, GSMUA_Achr11G03000_001, GSMUA_Achr11G03030_001, GSMUA_Achr11G03060_001, GSMUA_Achr11G03130_001, GSMUA_Achr11G03200_001, GSMUA_Achr11G03210_001, GSMUA_Achr11G03380_001, GSMUA_Achr11G03420_001, GSMUA_Achr11G03430_001, GSMUA_Achr11G03470_001, GSMUA_Achr11G03590_001, GSMUA_Achr11G03620_001, GSMUA_Achr11G03730_001, GSMUA_Achr11G03760_001, GSMUA_Achr11G03830_001, GSMUA_Achr11G03910_001, GSMUA_Achr11G03980_001, GSMUA_Achr11G04110_001, GSMUA_Achr11G04160_001, GSMUA_Achr11G04200_001, GSMUA_Achr11G04280_001,
GSMUA_Achr11G04300_001, GSMUA_Achr11G04320_001, GSMUA_Achr11G04440_001, GSMUA_Achr11G04450_001, GSMUA_Achr11G04600_001, GSMUA_Achr11G04610_001, GSMUA_Achr11G04760_001, GSMUA_Achr11G04820_001, GSMUA_Achr11G04830_001, GSMUA_Achr11G04900_001, GSMUA_Achr11G04950_001, GSMUA_Achr11G05070_001, GSMUA_Achr11G05120_001, GSMUA_Achr11G05170_001, GSMUA_Achr11G05290_001, GSMUA_Achr11G05340_001, GSMUA_Achr11G05370_001, GSMUA_Achr11G05410_001, GSMUA_Achr11G05520_001, GSMUA_Achr11G05570_001, GSMUA_Achr11G05640_001, GSMUA_Achr11G05690_001, GSMUA_Achr11G05990_001, GSMUA_Achr11G06050_001, GSMUA_Achr11G06180_001,
GSMUA_Achr11G06200_001, GSMUA_Achr11G06220_001, GSMUA_Achr11G06292_001, GSMUA_Achr11G06300_001, GSMUA_Achr11G06390_001, GSMUA_Achr11G06540_001, GSMUA_Achr11G06550_001, GSMUA_Achr11G06690_001, GSMUA_Achr11G06720_001, GSMUA_Achr11G06730_001, GSMUA_Achr11G06780_001, GSMUA_Achr11G06860_001, GSMUA_Achr11G06940_001, GSMUA_Achr11G06950_001, GSMUA_Achr11G06960_001, GSMUA_Achr11G06980_001, GSMUA_Achr11G07050_001, GSMUA_Achr11G07060_001, GSMUA_Achr11G07120_001, GSMUA_Achr11G07170_001, GSMUA_Achr11G07290_001, GSMUA_Achr11G07310_001, GSMUA_Achr11G07370_001, GSMUA_Achr11G07380_001, GSMUA_Achr11G07410_001,
GSMUA_Achr11G07480_001, GSMUA_Achr11G07580_001, GSMUA_Achr11G07630_001, GSMUA_Achr11G07650_001, GSMUA_Achr11G07680_001, GSMUA_Achr11G07740_001, GSMUA_Achr11G07750_001, GSMUA_Achr11G07840_001, GSMUA_Achr11G08050_001, GSMUA_Achr11G08270_001, GSMUA_Achr11G08290_001, GSMUA_Achr11G08370_001, GSMUA_Achr11G08480_001, GSMUA_Achr11G08500_001, GSMUA_Achr11G08530_001, GSMUA_Achr11G08590_001, GSMUA_Achr11G08640_001, GSMUA_Achr11G08660_001, GSMUA_Achr11G08750_001, GSMUA_Achr11G08760_001, GSMUA_Achr11G08820_001, GSMUA_Achr11G08830_001, GSMUA_Achr11G08880_001, GSMUA_Achr11G08930_001, GSMUA_Achr11G08970_001,
GSMUA_Achr11G09010_001, GSMUA_Achr11G09040_001, GSMUA_Achr11G09120_001, GSMUA_Achr11G09260_001, GSMUA_Achr11G09370_001, GSMUA_Achr11G09380_001, GSMUA_Achr11G09410_001, GSMUA_Achr11G09640_001, GSMUA_Achr11G09760_001, GSMUA_Achr11G09770_001, GSMUA_Achr11G09910_001, GSMUA_Achr11G09920_001, GSMUA_Achr11G09930_001, GSMUA_Achr11G10180_001, GSMUA_Achr11G10210_001, GSMUA_Achr11G10290_001, GSMUA_Achr11G10520_001, GSMUA_Achr11G10670_001, GSMUA_Achr11G10680_001, GSMUA_Achr11G10710_001, GSMUA_Achr11G10720_001, GSMUA_Achr11G10760_001, GSMUA_Achr11G10880_001, GSMUA_Achr11G10910_001, GSMUA_Achr11G11010_001,
GSMUA_Achr11G11020_001, GSMUA_Achr11G11100_001, GSMUA_Achr11G11150_001, GSMUA_Achr11G11210_001, GSMUA_Achr11G11550_001, GSMUA_Achr11G11640_001, GSMUA_Achr11G11720_001, GSMUA_Achr11G11730_001, GSMUA_Achr11G11750_001, GSMUA_Achr11G11820_001, GSMUA_Achr11G11870_001, GSMUA_Achr11G11910_001, GSMUA_Achr11G11930_001, GSMUA_Achr11G12030_001, GSMUA_Achr11G12070_001, GSMUA_Achr11G12100_001, GSMUA_Achr11G12130_001, GSMUA_Achr11G12260_001, GSMUA_Achr11G12400_001, GSMUA_Achr11G12410_001, GSMUA_Achr11G12420_001, GSMUA_Achr11G12430_001, GSMUA_Achr11G12450_001, GSMUA_Achr11G12480_001, GSMUA_Achr11G12620_001,
GSMUA_Achr11G12670_001, GSMUA_Achr11G12780_001, GSMUA_Achr11G12800_001, GSMUA_Achr11G12810_001, GSMUA_Achr11G12850_001, GSMUA_Achr11G12860_001, GSMUA_Achr11G12920_001, GSMUA_Achr11G12922_001, GSMUA_Achr11G13100_001, GSMUA_Achr11G13140_001, GSMUA_Achr11G13150_001, GSMUA_Achr11G13170_001, GSMUA_Achr11G13250_001, GSMUA_Achr11G13290_001, GSMUA_Achr11G13380_001, GSMUA_Achr11G13510_001, GSMUA_Achr11G13580_001, GSMUA_Achr11G13600_001, GSMUA_Achr11G13610_001, GSMUA_Achr11G13730_001, GSMUA_Achr11G13750_001, GSMUA_Achr11G13770_001, GSMUA_Achr11G13790_001, GSMUA_Achr11G13820_001, GSMUA_Achr11G13840_001,
GSMUA_Achr11G13870_001, GSMUA_Achr11G13890_001, GSMUA_Achr11G13910_001, GSMUA_Achr11G14010_001, GSMUA_Achr11G14020_001, GSMUA_Achr11G14040_001, GSMUA_Achr11G14150_001, GSMUA_Achr11G14300_001, GSMUA_Achr11G14330_001, GSMUA_Achr11G14380_001, GSMUA_Achr11G14430_001, GSMUA_Achr11G14450_001, GSMUA_Achr11G14590_001, GSMUA_Achr11G14640_001, GSMUA_Achr11G14690_001, GSMUA_Achr11G14710_001, GSMUA_Achr11G14750_001, GSMUA_Achr11G14990_001, GSMUA_Achr11G15000_001, GSMUA_Achr11G15160_001, GSMUA_Achr11G15210_001, GSMUA_Achr11G15370_001, GSMUA_Achr11G15480_001, GSMUA_Achr11G15630_001, GSMUA_Achr11G15700_001,
GSMUA_Achr11G15710_001, GSMUA_Achr11G15720_001, GSMUA_Achr11G15730_001, GSMUA_Achr11G15810_001, GSMUA_Achr11G15870_001, GSMUA_Achr11G15930_001, GSMUA_Achr11G15950_001, GSMUA_Achr11G16050_001, GSMUA_Achr11G16190_001, GSMUA_Achr11G16300_001, GSMUA_Achr11G16320_001, GSMUA_Achr11G16470_001, GSMUA_Achr11G16580_001, GSMUA_Achr11G16720_001, GSMUA_Achr11G16740_001, GSMUA_Achr11G16760_001, GSMUA_Achr11G16930_001, GSMUA_Achr11G17010_001, GSMUA_Achr11G17060_001, GSMUA_Achr11G17070_001, GSMUA_Achr11G17110_001, GSMUA_Achr11G17120_001, GSMUA_Achr11G17240_001, GSMUA_Achr11G17290_001, GSMUA_Achr11G17370_001,
GSMUA_Achr11G17390_001, GSMUA_Achr11G17410_001, GSMUA_Achr11G17420_001, GSMUA_Achr11G17600_001, GSMUA_Achr11G17630_001, GSMUA_Achr11G17750_001, GSMUA_Achr11G17830_001, GSMUA_Achr11G17840_001, GSMUA_Achr11G17880_001, GSMUA_Achr11G17890_001, GSMUA_Achr11G18020_001, GSMUA_Achr11G18080_001, GSMUA_Achr11G18480_001, GSMUA_Achr11G18590_001, GSMUA_Achr11G18600_001, GSMUA_Achr11G18610_001, GSMUA_Achr11G18650_001, GSMUA_Achr11G18680_001, GSMUA_Achr11G18720_001, GSMUA_Achr11G18830_001, GSMUA_Achr11G18840_001, GSMUA_Achr11G18930_001, GSMUA_Achr11G18990_001, GSMUA_Achr11G19030_001, GSMUA_Achr11G19080_001,
GSMUA_Achr11G19100_001, GSMUA_Achr11G19340_001, GSMUA_Achr11G19450_001, GSMUA_Achr11G19470_001, GSMUA_Achr11G19560_001, GSMUA_Achr11G19610_001, GSMUA_Achr11G19660_001, GSMUA_Achr11G19670_001, GSMUA_Achr11G19680_001, GSMUA_Achr11G20010_001, GSMUA_Achr11G20090_001, GSMUA_Achr11G20240_001, GSMUA_Achr11G20450_001, GSMUA_Achr11G20500_001, GSMUA_Achr11G20510_001, GSMUA_Achr11G20610_001, GSMUA_Achr11G20620_001, GSMUA_Achr11G20650_001, GSMUA_Achr11G20720_001, GSMUA_Achr11G20800_001, GSMUA_Achr11G20810_001, GSMUA_Achr11G20910_001, GSMUA_Achr11G20950_001, GSMUA_Achr11G20990_001, GSMUA_Achr11G21000_001,
GSMUA_Achr11G21040_001, GSMUA_Achr11G21070_001, GSMUA_Achr11G21110_001, GSMUA_Achr11G21170_001, GSMUA_Achr11G21290_001, GSMUA_Achr11G21490_001, GSMUA_Achr11G21510_001, GSMUA_Achr11G21520_001, GSMUA_Achr11G21580_001, GSMUA_Achr11G21620_001, GSMUA_Achr11G21630_001, GSMUA_Achr11G21690_001, GSMUA_Achr11G21710_001, GSMUA_Achr11G21760_001, GSMUA_Achr11G21800_001, GSMUA_Achr11G21880_001, GSMUA_Achr11G21890_001, GSMUA_Achr11G21930_001, GSMUA_Achr11G22050_001, GSMUA_Achr11G22120_001, GSMUA_Achr11G22170_001, GSMUA_Achr11G22190_001, GSMUA_Achr11G22210_001, GSMUA_Achr11G22280_001, GSMUA_Achr11G22330_001,
GSMUA_Achr11G22580_001, GSMUA_Achr11G22610_001, GSMUA_Achr11G22660_001, GSMUA_Achr11G22670_001, GSMUA_Achr11G22680_001, GSMUA_Achr11G22700_001, GSMUA_Achr11G22770_001, GSMUA_Achr11G22800_001, GSMUA_Achr11G22910_001, GSMUA_Achr11G22980_001, GSMUA_Achr11G23030_001, GSMUA_Achr11G23050_001, GSMUA_Achr11G23060_001, GSMUA_Achr11G23130_001, GSMUA_Achr11G23140_001, GSMUA_Achr11G23160_001, GSMUA_Achr11G23340_001, GSMUA_Achr11G23350_001, GSMUA_Achr11G23400_001, GSMUA_Achr11G23410_001, GSMUA_Achr11G23710_001, GSMUA_Achr11G23780_001, GSMUA_Achr11G23790_001, GSMUA_Achr11G23800_001, GSMUA_Achr11G23810_001,
GSMUA_Achr11G23820_001, GSMUA_Achr11G23830_001, GSMUA_Achr11G23840_001, GSMUA_Achr11G23870_001, GSMUA_Achr11G23900_001, GSMUA_Achr11G23990_001, GSMUA_Achr11G24030_001, GSMUA_Achr11G24070_001, GSMUA_Achr11G24120_001, GSMUA_Achr11G24230_001, GSMUA_Achr11G24310_001, GSMUA_Achr11G24440_001, GSMUA_Achr11G24600_001, GSMUA_Achr11G24630_001, GSMUA_Achr11G24660_001, GSMUA_Achr11G24720_001, GSMUA_Achr11G24780_001, GSMUA_Achr11G24790_001, GSMUA_Achr11G24900_001, GSMUA_Achr11G24990_001, GSMUA_Achr11G25060_001, GSMUA_Achr11G25110_001, GSMUA_Achr11G25210_001, GSMUA_Achr11G25220_001, GSMUA_Achr11G25280_001,
GSMUA_Achr11G25290_001, GSMUA_Achr11G25300_001, GSMUA_Achr11G25530_001, GSMUA_Achr11G25550_001, GSMUA_Achr11G25570_001, GSMUA_Achr11G25580_001, GSMUA_Achr11G25610_001, GSMUA_Achr11G25630_001, GSMUA_Achr11G25690_001, GSMUA_Achr11G25730_001, GSMUA_Achr11G25750_001, GSMUA_Achr11G25790_001, GSMUA_Achr11G25870_001, GSMUA_Achr11G25952_001, GSMUA_Achr11G26020_001, GSMUA_Achr11G26040_001, GSMUA_Achr11G26050_001, GSMUA_Achr11G26200_001, GSMUA_Achr11G26220_001, GSMUA_Achr11G26300_001, GSMUA_Achr11G26382_001, GSMUA_Achr11G26410_001, GSMUA_Achr11G26520_001, GSMUA_Achr11G26640_001, GSMUA_Achr11G26660_001,
GSMUA_Achr11G26690_001, GSMUA_Achr11G26780_001, GSMUA_Achr1G00070_001, GSMUA_Achr1G00140_001, GSMUA_Achr1G00190_001, GSMUA_Achr1G00240_001, GSMUA_Achr1G00250_001, GSMUA_Achr1G00300_001, GSMUA_Achr1G00320_001, GSMUA_Achr1G00380_001, GSMUA_Achr1G00500_001, GSMUA_Achr1G00580_001, GSMUA_Achr1G00590_001, GSMUA_Achr1G00600_001, GSMUA_Achr1G00670_001, GSMUA_Achr1G00760_001, GSMUA_Achr1G01030_001, GSMUA_Achr1G01050_001, GSMUA_Achr1G01120_001, GSMUA_Achr1G01150_001, GSMUA_Achr1G01220_001, GSMUA_Achr1G01260_001, GSMUA_Achr1G01280_001, GSMUA_Achr1G01440_001, GSMUA_Achr1G01460_001,
GSMUA_Achr1G01490_001, GSMUA_Achr1G01570_001, GSMUA_Achr1G01680_001, GSMUA_Achr1G01700_001, GSMUA_Achr1G01750_001, GSMUA_Achr1G01920_001, GSMUA_Achr1G01950_001, GSMUA_Achr1G02070_001, GSMUA_Achr1G02080_001, GSMUA_Achr1G02160_001, GSMUA_Achr1G02300_001, GSMUA_Achr1G02350_001, GSMUA_Achr1G02430_001, GSMUA_Achr1G02500_001, GSMUA_Achr1G02610_001, GSMUA_Achr1G02650_001, GSMUA_Achr1G02660_001, GSMUA_Achr1G02800_001, GSMUA_Achr1G02830_001, GSMUA_Achr1G02910_001, GSMUA_Achr1G03200_001, GSMUA_Achr1G03210_001, GSMUA_Achr1G03250_001, GSMUA_Achr1G03370_001, GSMUA_Achr1G03590_001,
GSMUA_Achr1G03630_001, GSMUA_Achr1G03670_001, GSMUA_Achr1G03720_001, GSMUA_Achr1G03780_001, GSMUA_Achr1G03930_001, GSMUA_Achr1G04010_001, GSMUA_Achr1G04020_001, GSMUA_Achr1G04080_001, GSMUA_Achr1G04230_001, GSMUA_Achr1G04570_001, GSMUA_Achr1G04620_001, GSMUA_Achr1G04750_001, GSMUA_Achr1G04780_001, GSMUA_Achr1G04800_001, GSMUA_Achr1G04870_001, GSMUA_Achr1G04950_001, GSMUA_Achr1G05030_001, GSMUA_Achr1G05100_001, GSMUA_Achr1G05160_001, GSMUA_Achr1G05180_001, GSMUA_Achr1G05210_001, GSMUA_Achr1G05270_001, GSMUA_Achr1G05280_001, GSMUA_Achr1G05360_001, GSMUA_Achr1G05400_001,
GSMUA_Achr1G05460_001, GSMUA_Achr1G05490_001, GSMUA_Achr1G05520_001, GSMUA_Achr1G05540_001, GSMUA_Achr1G05640_001, GSMUA_Achr1G05650_001, GSMUA_Achr1G05700_001, GSMUA_Achr1G05790_001, GSMUA_Achr1G05940_001, GSMUA_Achr1G06000_001, GSMUA_Achr1G06050_001, GSMUA_Achr1G06090_001, GSMUA_Achr1G06180_001, GSMUA_Achr1G06340_001, GSMUA_Achr1G06360_001, GSMUA_Achr1G06370_001, GSMUA_Achr1G06380_001, GSMUA_Achr1G06410_001, GSMUA_Achr1G06480_001, GSMUA_Achr1G06553_001, GSMUA_Achr1G06700_001, GSMUA_Achr1G06820_001, GSMUA_Achr1G06850_001, GSMUA_Achr1G06990_001, GSMUA_Achr1G07110_001,
GSMUA_Achr1G07350_001, GSMUA_Achr1G07360_001, GSMUA_Achr1G07460_001, GSMUA_Achr1G07580_001, GSMUA_Achr1G07590_001, GSMUA_Achr1G07670_001, GSMUA_Achr1G07680_001, GSMUA_Achr1G07710_001, GSMUA_Achr1G07750_001, GSMUA_Achr1G07830_001, GSMUA_Achr1G07840_001, GSMUA_Achr1G07890_001, GSMUA_Achr1G07910_001, GSMUA_Achr1G07950_001, GSMUA_Achr1G08310_001, GSMUA_Achr1G08410_001, GSMUA_Achr1G08420_001, GSMUA_Achr1G08450_001, GSMUA_Achr1G08490_001, GSMUA_Achr1G08610_001, GSMUA_Achr1G08660_001, GSMUA_Achr1G08680_001, GSMUA_Achr1G08716_001, GSMUA_Achr1G08720_001, GSMUA_Achr1G08780_001,
GSMUA_Achr1G08790_001, GSMUA_Achr1G08860_001, GSMUA_Achr1G08920_001, GSMUA_Achr1G09050_001, GSMUA_Achr1G09070_001, GSMUA_Achr1G09080_001, GSMUA_Achr1G09090_001, GSMUA_Achr1G09190_001, GSMUA_Achr1G09200_001, GSMUA_Achr1G09210_001, GSMUA_Achr1G09220_001, GSMUA_Achr1G09350_001, GSMUA_Achr1G09360_001, GSMUA_Achr1G09400_001, GSMUA_Achr1G09690_001, GSMUA_Achr1G09700_001, GSMUA_Achr1G09730_001, GSMUA_Achr1G09740_001, GSMUA_Achr1G09770_001, GSMUA_Achr1G09790_001, GSMUA_Achr1G09800_001, GSMUA_Achr1G09830_001, GSMUA_Achr1G09840_001, GSMUA_Achr1G10040_001, GSMUA_Achr1G10170_001,
GSMUA_Achr1G10180_001, GSMUA_Achr1G10230_001, GSMUA_Achr1G10260_001, GSMUA_Achr1G10450_001, GSMUA_Achr1G10500_001, GSMUA_Achr1G10550_001, GSMUA_Achr1G10650_001, GSMUA_Achr1G11050_001, GSMUA_Achr1G11070_001, GSMUA_Achr1G11080_001, GSMUA_Achr1G11160_001, GSMUA_Achr1G11170_001, GSMUA_Achr1G11400_001, GSMUA_Achr1G11410_001, GSMUA_Achr1G11510_001, GSMUA_Achr1G11570_001, GSMUA_Achr1G11600_001, GSMUA_Achr1G11660_001, GSMUA_Achr1G11780_001, GSMUA_Achr1G11790_001, GSMUA_Achr1G11850_001, GSMUA_Achr1G11870_001, GSMUA_Achr1G12060_001, GSMUA_Achr1G12100_001, GSMUA_Achr1G12130_001,
GSMUA_Achr1G12210_001, GSMUA_Achr1G12360_001, GSMUA_Achr1G12420_001, GSMUA_Achr1G12490_001, GSMUA_Achr1G12570_001, GSMUA_Achr1G12600_001, GSMUA_Achr1G12890_001, GSMUA_Achr1G12900_001, GSMUA_Achr1G13080_001, GSMUA_Achr1G13170_001, GSMUA_Achr1G13240_001, GSMUA_Achr1G13350_001, GSMUA_Achr1G13430_001, GSMUA_Achr1G13440_001, GSMUA_Achr1G13640_001, GSMUA_Achr1G13650_001, GSMUA_Achr1G13830_001, GSMUA_Achr1G13880_001, GSMUA_Achr1G14080_001, GSMUA_Achr1G14210_001, GSMUA_Achr1G14430_001, GSMUA_Achr1G14440_001, GSMUA_Achr1G14560_001, GSMUA_Achr1G14680_001, GSMUA_Achr1G14730_001,
GSMUA_Achr1G14770_001, GSMUA_Achr1G14820_001, GSMUA_Achr1G14840_001, GSMUA_Achr1G14920_001, GSMUA_Achr1G14930_001, GSMUA_Achr1G14990_001, GSMUA_Achr1G15050_001, GSMUA_Achr1G15080_001, GSMUA_Achr1G15170_001, GSMUA_Achr1G15200_001, GSMUA_Achr1G15230_001, GSMUA_Achr1G15490_001, GSMUA_Achr1G15570_001, GSMUA_Achr1G15580_001, GSMUA_Achr1G15620_001, GSMUA_Achr1G15720_001, GSMUA_Achr1G15730_001, GSMUA_Achr1G15740_001, GSMUA_Achr1G15880_001, GSMUA_Achr1G15950_001, GSMUA_Achr1G15990_001, GSMUA_Achr1G16040_001, GSMUA_Achr1G16050_001, GSMUA_Achr1G16070_001, GSMUA_Achr1G16230_001,
GSMUA_Achr1G16350_001, GSMUA_Achr1G16820_001, GSMUA_Achr1G17130_001, GSMUA_Achr1G17270_001, GSMUA_Achr1G17290_001, GSMUA_Achr1G17320_001, GSMUA_Achr1G17370_001, GSMUA_Achr1G17380_001, GSMUA_Achr1G17590_001, GSMUA_Achr1G17630_001, GSMUA_Achr1G17690_001, GSMUA_Achr1G17750_001, GSMUA_Achr1G17830_001, GSMUA_Achr1G17840_001, GSMUA_Achr1G17860_001, GSMUA_Achr1G17980_001, GSMUA_Achr1G18260_001, GSMUA_Achr1G18290_001, GSMUA_Achr1G18330_001, GSMUA_Achr1G18430_001, GSMUA_Achr1G18540_001, GSMUA_Achr1G18570_001, GSMUA_Achr1G18640_001, GSMUA_Achr1G18680_001, GSMUA_Achr1G18690_001,
GSMUA_Achr1G18860_001, GSMUA_Achr1G18880_001, GSMUA_Achr1G18940_001, GSMUA_Achr1G19010_001, GSMUA_Achr1G19230_001, GSMUA_Achr1G19240_001, GSMUA_Achr1G19250_001, GSMUA_Achr1G19470_001, GSMUA_Achr1G19700_001, GSMUA_Achr1G19710_001, GSMUA_Achr1G19730_001, GSMUA_Achr1G19810_001, GSMUA_Achr1G19850_001, GSMUA_Achr1G19870_001, GSMUA_Achr1G19890_001, GSMUA_Achr1G19940_001, GSMUA_Achr1G19950_001, GSMUA_Achr1G19960_001, GSMUA_Achr1G19980_001, GSMUA_Achr1G20000_001, GSMUA_Achr1G20080_001, GSMUA_Achr1G20110_001, GSMUA_Achr1G20150_001, GSMUA_Achr1G20220_001, GSMUA_Achr1G20350_001,
GSMUA_Achr1G20460_001, GSMUA_Achr1G20580_001, GSMUA_Achr1G20620_001, GSMUA_Achr1G20630_001, GSMUA_Achr1G20720_001, GSMUA_Achr1G20770_001, GSMUA_Achr1G20800_001, GSMUA_Achr1G21220_001, GSMUA_Achr1G21280_001, GSMUA_Achr1G21300_001, GSMUA_Achr1G21390_001, GSMUA_Achr1G21410_001, GSMUA_Achr1G21420_001, GSMUA_Achr1G21510_001, GSMUA_Achr1G21580_001, GSMUA_Achr1G21590_001, GSMUA_Achr1G21740_001, GSMUA_Achr1G21750_001, GSMUA_Achr1G21890_001, GSMUA_Achr1G21970_001, GSMUA_Achr1G22010_001, GSMUA_Achr1G22150_001, GSMUA_Achr1G22180_001, GSMUA_Achr1G22290_001, GSMUA_Achr1G22420_001,
GSMUA_Achr1G22450_001, GSMUA_Achr1G22550_001, GSMUA_Achr1G22560_001, GSMUA_Achr1G22600_001, GSMUA_Achr1G22790_001, GSMUA_Achr1G22800_001, GSMUA_Achr1G22830_001, GSMUA_Achr1G22840_001, GSMUA_Achr1G22860_001, GSMUA_Achr1G22870_001, GSMUA_Achr1G22880_001, GSMUA_Achr1G22920_001, GSMUA_Achr1G23110_001, GSMUA_Achr1G23140_001, GSMUA_Achr1G23160_001, GSMUA_Achr1G23260_001, GSMUA_Achr1G23290_001, GSMUA_Achr1G23430_001, GSMUA_Achr1G23480_001, GSMUA_Achr1G23550_001, GSMUA_Achr1G23580_001, GSMUA_Achr1G23850_001, GSMUA_Achr1G24140_001, GSMUA_Achr1G24150_001, GSMUA_Achr1G24292_001,
GSMUA_Achr1G24300_001, GSMUA_Achr1G24310_001, GSMUA_Achr1G24330_001, GSMUA_Achr1G24400_001, GSMUA_Achr1G24470_001, GSMUA_Achr1G24580_001, GSMUA_Achr1G24690_001, GSMUA_Achr1G24700_001, GSMUA_Achr1G24730_001, GSMUA_Achr1G24830_001, GSMUA_Achr1G25000_001, GSMUA_Achr1G25180_001, GSMUA_Achr1G25190_001, GSMUA_Achr1G25240_001, GSMUA_Achr1G25290_001, GSMUA_Achr1G25410_001, GSMUA_Achr1G25570_001, GSMUA_Achr1G25630_001, GSMUA_Achr1G25670_001, GSMUA_Achr1G25820_001, GSMUA_Achr1G25890_001, GSMUA_Achr1G25892_001, GSMUA_Achr1G25910_001, GSMUA_Achr1G26000_001, GSMUA_Achr1G26070_001,
GSMUA_Achr1G26080_001, GSMUA_Achr1G26150_001, GSMUA_Achr1G26300_001, GSMUA_Achr1G26410_001, GSMUA_Achr1G26450_001, GSMUA_Achr1G26550_001, GSMUA_Achr1G26650_001, GSMUA_Achr1G26690_001, GSMUA_Achr1G26780_001, GSMUA_Achr1G26840_001, GSMUA_Achr1G27020_001, GSMUA_Achr1G27030_001, GSMUA_Achr1G27060_001, GSMUA_Achr1G27090_001, GSMUA_Achr1G27190_001, GSMUA_Achr1G27290_001, GSMUA_Achr1G27390_001, GSMUA_Achr1G27480_001, GSMUA_Achr1G27510_001, GSMUA_Achr1G27720_001, GSMUA_Achr1G27810_001, GSMUA_Achr1G27890_001, GSMUA_Achr1G27970_001, GSMUA_Achr1G28110_001, GSMUA_Achr1G28140_001
